L-threonine biosynthesis in Ruthenibacterium lactatiformans

Class: Amino-acid biosynthesis. Proteins placed by automatic annotation (unreviewed entries).

Sub-pathway: L-threonine from L-aspartate
Step 1 of 5: aspartate kinase (EC 2.7.2.4). Genes: TQ39_14340 (A0A0D8IX27)
  L-aspartate + ATP = 4-phospho-L-aspartate + ADP [RHEA:23776]
Step 3 of 5: homoserine dehydrogenase (EC 1.1.1.3). Genes: TQ39_14350 (A0A0D8IXP0)
  L-homoserine + NADP(+) = L-aspartate 4-semialdehyde + NADPH + H(+) [RHEA:15761]
Step 4 of 5: homoserine kinase (EC 2.7.1.39). Genes: thrB (TQ39_14345, A0A0D8IWH4)
  L-homoserine + ATP = O-phospho-L-homoserine + ADP + H(+) [RHEA:13985]
